Organism: Secale cereale
Source: MapMan bin assignment (PLAZA 5.0)

Genes assigned to this bin (1):
- GWHGASIY011894

MapMan bin: Vesicle trafficking > endocytic trafficking > ESCRT-mediated sorting > ESCRT-II complex > component VPS36
Identifier: 22.4.1.2.3
Parent bin: Vesicle trafficking > endocytic trafficking > ESCRT-mediated sorting > ESCRT-II complex
